Pentose phosphate pathway in Psychrobacter urativorans

Class: Carbohydrate degradation. Proteins placed by automatic annotation (unreviewed entries).

Sub-pathway: D-ribose 5-phosphate from D-ribulose 5-phosphate (non-oxidative stage)
Step 1 of 1: ribose-5-phosphate isomerase (EC 5.3.1.6). Genes: rpiA (AOC03_00275, A0A0M4T5W8)
  aldehydo-D-ribose 5-phosphate = D-ribulose 5-phosphate [RHEA:14657]

Sub-pathway: D-glyceraldehyde 3-phosphate and beta-D-fructose 6-phosphate from D-ribose 5-phosphate and D-xylulose 5-phosphate (non-oxidative stage)
Step 2 of 3: transaldolase (EC 2.2.1.2). Genes: AOC03_00780 (A0A0M3V892)
  D-sedoheptulose 7-phosphate + D-glyceraldehyde 3-phosphate = D-erythrose 4-phosphate + beta-D-fructose 6-phosphate [RHEA:17053]
